Organism: Sphingomonas crocodyli. Proteins placed by automatic annotation (unreviewed entries).

Member: apolipoprotein N-acyltransferase (EC 2.3.1.269). Genes: lnt (EOD43_16125, A0A437M0L7)
  N-terminal S-1,2-diacyl-sn-glyceryl-L-cysteinyl-[lipoprotein] + a glycerophospholipid = N-acyl-S-1,2-diacyl-sn-glyceryl-L-cysteinyl-[lipoprotein] + a 2-acyl-sn-glycero-3-phospholipid + H(+) [RHEA:48228]

Pathway: lipoprotein biosynthesis (N-acyl transfer) (protein modification) in Sphingomonas crocodyli.
